Organism: Oryza sativa ssp. indica
Source: MapMan bin assignment (PLAZA 5.0)

Component (2):
OsR498G0714748200.01 OsR498G0305329000.01

Component (2):
OsR498G0204383100.01, OsR498G0306069500.01

Component (2):
OsR498G0611686100.01, OsR498G0611712500.01

Component (2):
OsR498G0816580100.01, OsR498G0917872700.01

Component (1):
OsR498G1120508800.01

Component (1):
OsR498G0202912300.01

Component (2):
OsR498G0102192900.01, OsR498G0511086400.01

MapMan bin: Protein homeostasis > ubiquitin-proteasome system > 26S proteasome > 20S core particle > alpha-type components
Identifier: 19.2.5.1.1
Parent bin: Protein homeostasis > ubiquitin-proteasome system > 26S proteasome > 20S core particle
Child terms with annotated genes: Protein homeostasis > ubiquitin-proteasome system > 26S proteasome > 20S core particle > alpha-type components > component alpha type-1 (2); Protein homeostasis > ubiquitin-proteasome system > 26S proteasome > 20S core particle > alpha-type components > component alpha type-2 (2); Protein homeostasis > ubiquitin-proteasome system > 26S proteasome > 20S core particle > alpha-type components > component alpha type-3 (2); Protein homeostasis > ubiquitin-proteasome system > 26S proteasome > 20S core particle > alpha-type components > component alpha type-4 (2); Protein homeostasis > ubiquitin-proteasome system > 26S proteasome > 20S core particle > alpha-type components > component alpha type-5 (1); Protein homeostasis > ubiquitin-proteasome system > 26S proteasome > 20S core particle > alpha-type components > component alpha type-6 (1); Protein homeostasis > ubiquitin-proteasome system > 26S proteasome > 20S core particle > alpha-type components > component alpha type-7 (2)
